NAD metabolism in Bacteroides cellulosilyticus ERR1022414
Subsystem of AGORA2 Bacteroides cellulosilyticus ERR1022414, a genome-scale metabolic model of Bacteroides cellulosilyticus ERR1022414, version 2.01. It holds 15 reactions and 12 genes.

- L-aspartate + H2O + O2 -> Hydrogen peroxide + Ammonium + Oxaloacetate in the cytosol. L-aspartate oxidase (EC 1.4.3.16), encoded by ERR1022414.contigs.RAST.CDS.4473.
- L-aspartate + Fumarate -> H+ + Iminoaspartate + Succinate in the cytosol. L-aspartate oxidase (EC 1.4.3.16), no gene assigned.
- Dihydroxyacetone phosphate + Iminoaspartate -> 2 H2O + phosphate + quinolinate(2-) in the cytosol. quinolinate synthase (EC 4.1.99.-), encoded by ERR1022414.contigs.RAST.CDS.5640.
- 2 H+ + 5-Phospho-alpha-D-ribose 1-diphosphate + quinolinate(2-) -> CO2 + Nicotinate D-ribonucleotide + Diphosphate in the cytosol. Nicotinate-Nucleotide Diphosphorylase (Carboxylating) (EC 2.4.2.19), encoded by ERR1022414.contigs.RAST.CDS.3839.
- ATP + H+ + Nicotinate D-ribonucleotide -> Deamino-NAD+ + Diphosphate in the cytosol. Nicotinate-Nucleotide Adenylyltransferase (EC 2.7.7.1, 2.7.7.18), encoded by ERR1022414.contigs.RAST.CDS.4138.
- ATP + Deamino-NAD+ + Ammonium -> AMP + H+ + NAD+ + Diphosphate in the cytosol. NAD synthase (nh3) (EC 6.3.1.5, 6.3.5.1), encoded by ERR1022414.contigs.RAST.CDS.4543.
- ATP + Deamino-NAD+ + L-glutamine + H2O -> AMP + L-glutamate + H+ + NAD+ + Diphosphate in the cytosol. NAD Synthase (Glutamine-Hydrolysing) (EC 6.3.5.1), encoded by ERR1022414.contigs.RAST.CDS.4543.
- 5,6-Dimethylbenzimidazole + Nicotinate D-ribonucleotide -> N1-(5-Phospho-alpha-D-ribosyl)-5,6-dimethylbenzimidazole + H+ + Nicotinate in the cytosol. Nicotinate-nucleotide dimethylbenzimidazole phosphoribosyltransferase (EC 2.4.2.21), encoded by ERR1022414.contigs.RAST.CDS.1014.
- H+ + Nicotinate + 5-Phospho-alpha-D-ribose 1-diphosphate -> Nicotinate D-ribonucleotide + Diphosphate in the cytosol. NAPRTase (EC 2.4.2.11), no gene assigned.
- H2O + Nicotinate D-ribonucleotide -> Nicotinate D-ribonucleoside + phosphate in the cytosol. Nicotinate D-Ribonucleotide Phosphohydrolase (EC 3.1.3.-, 3.1.3.5), encoded by ERR1022414.contigs.RAST.CDS.2856 or ERR1022414.contigs.RAST.CDS.6 or ERR1022414.contigs.RAST.CDS.4.
- H+ + Nicotinate + alpha-D-Ribose 1-phosphate <-> Nicotinate D-ribonucleoside + phosphate in the cytosol. nucleotide phosphatase (EC 2.4.2.1), encoded by ERR1022414.contigs.RAST.CDS.3124 or ERR1022414.contigs.RAST.CDS.5692.
- L-aspartate + O2 -> Hydrogen peroxide + H+ + Iminoaspartate in the cytosol. L-aspartate oxidase (EC 1.4.3.16), encoded by ERR1022414.contigs.RAST.CDS.4473.
- ATP + NAD+ -> ADP + H+ + NADP+ in the cytosol. NAD Kinase (EC 2.7.1.23), encoded by ERR1022414.contigs.RAST.CDS.3212.
- dTTP + NAD+ -> dTDP + H+ + NADP+ in the cytosol. NAD kinase (dTTP) (EC 2.7.1.23), encoded by ERR1022414.contigs.RAST.CDS.3212.
- phosphate + N-Ribosylnicotinamide <-> H+ + Nicotinamide + alpha-D-Ribose 1-phosphate in the cytosol. Purine-Nucleoside Phosphorylase (EC 2.4.2.-, 2.4.2.1), encoded by ERR1022414.contigs.RAST.CDS.5692 or ERR1022414.contigs.RAST.CDS.3124.

Genes: ERR1022414.contigs.RAST.CDS.4473, ERR1022414.contigs.RAST.CDS.3212, ERR1022414.contigs.RAST.CDS.4543, ERR1022414.contigs.RAST.CDS.4138, ERR1022414.contigs.RAST.CDS.1014, ERR1022414.contigs.RAST.CDS.3839, ERR1022414.contigs.RAST.CDS.3124, ERR1022414.contigs.RAST.CDS.5692, ERR1022414.contigs.RAST.CDS.2856, ERR1022414.contigs.RAST.CDS.6, ERR1022414.contigs.RAST.CDS.4, ERR1022414.contigs.RAST.CDS.5640